MapMan bin: Multi-process regulation > ppGpp (hyperphosphorylated guanylate) signalling > ppGpp synthetase (CRSH)
Species: Tarenaya hassleriana
Database: MapMan bin assignment (PLAZA 5.0)
Identifier: 27.13.1
Parent bin: Multi-process regulation > ppGpp (hyperphosphorylated guanylate) signalling

Genes assigned to this bin (1):
- THA.LOC104824719
